Organism: Citromicrobium JL477, genome GCF_001304795.1 (Alphaproteobacteria); 2 of 2 orthologous groups of one pathway present.

- AdhE, Succinate-semialdehyde dehydrogenase (COG1012; EC 1.2.1.16): WG74_RS01800 (WP_054522851.1, 464 aa), WG74_RS04070 (WP_010235684.1, 445 aa), WG74_RS04235 (WP_010236450.1, 499 aa), WG74_RS05190 (WP_010236018.1, 476 aa), WG74_RS06030 (WP_010236836.1, 488 aa), WG74_RS06045 (WP_010236830.1, 495 aa), WG74_RS06085 (WP_010236812.1, 480 aa), WG74_RS06200 (WP_010236763.1, 474 aa), WG74_RS06665 (WP_010235243.1, 493 aa), WG74_RS08935 (WP_040378982.1, 471 aa), WG74_RS10950 (WP_010237525.1, 476 aa), WG74_RS13035 (WP_010239152.1, 506 aa), WG74_RS14980 (WP_010234348.1, 476 aa), WG74_RS15085 (WP_010234297.1, 459 aa)
  (1) succinate semialdehyde + NADP(+) + H2O = succinate + NADPH + 2 H(+). (2) succinate semialdehyde + NAD(+) + H2O = succinate + NADH + 2 H(+)
- PutA, Proline dehydrogenase (COG0506; EC 1.5.5.2): WG74_RS00090 (WP_010233934.1, 1056 aa)
  L-proline + a quinone = (S)-1-pyrroline-5-carboxylate + a quinol + H(+)

Pathway or system: Proline degradation.
